Pathway: ABC transporters - Aristaeella lactis
KEGG pathway alac02010
Organism: Aristaeella lactis (Prokaryotes > Bacteria > Clostridia > Aristaeella)
Derived from the reference map by orthology, which does not show that the pathway is active here.
Class: Environmental Information Processing > Membrane transport

The ATP-binding cassette (ABC) transporters form one of the largest known protein families, and are widespread in bacteria, archaea, and eukaryotes. They couple ATP hydrolysis to active transport of a wide variety of substrates such as ions, sugars, lipids, sterols, peptides, proteins, and drugs. The structure of a prokaryotic ABC transporter usually consists of three components; typically two integral membrane proteins each having six transmembrane segments, two peripheral proteins that bind and hydrolyze ATP, and a periplasmic (or lipoprotein) substrate-binding protein. Many of the genes for the three components form operons as in fact observed in many bacterial and archaeal genomes. On the other hand, in a typical eukaryotic ABC transporter, the membrane spanning protein and the ATP-binding protein are fused, forming a multi-domain protein with the membrane-spanning domain (MSD) and the nucleotide-binding domain (NBD).

Interactions and regulation (reference wiring, genes placed by orthology)
* Lipopolysaccharide is linked to the complex of JYE50_07210 [wzt] + JYE50_07215 [wzm]/JYE50_12415 [wzm] (relation type not given).
* Spermidine/Putrescine is linked to the complex of JYE50_01725 [potA] + JYE50_01720 [potB] + JYE50_01715 [potC] + JYE50_01710 [potD] (relation type not given).
* Fe3+ is linked to the complex of JYE50_02900 [afuC]/JYE50_04750 [afuC]/JYE50_12360 [afuC] + JYE50_02895 [afuB]/JYE50_04745 [afuB]/JYE50_12365 [afuB] + JYE50_02890 [afuA] group (JYE50_02890 [afuA], JYE50_04755 [afuA], JYE50_11295 [afuA], JYE50_12355 [afuA]) (relation type not given).
* L-Cystine is linked to the complex of JYE50_07935 [tcyB] + JYE50_07940 [tcyA] (relation type not given).
* L-Cystine is linked to JYE50_07930 [tcyN] (relation type not given).
* L-Arginine/L-Lysine/L-Histidine is linked to the complex of JYE50_00685 [artP]/JYE50_06350 [artP] + JYE50_00690 [artQ] + JYE50_00505 [artR]/JYE50_00695 [artR] (relation type not given).
* Maltose/Maltodextrin is linked to ugpC/JYE50_07420 [msmX] (relation type not given).
* Galactose oligosaccharide/Cyclomaltodextrin/Maltodextrin is linked to the complex of ugpC/JYE50_07420 [msmX] + JYE50_13975 [ganQ] + JYE50_13980 [ganP] + JYE50_13985 [cycB] (relation type not given).
* L-Lysine is linked to the complex of JYE50_04580 [lysY] + JYE50_04585 [lysX1]/JYE50_04590 [lysX1] (relation type not given).
* L-Valine/L-Leucine/L-Isoleucine is linked to the complex of JYE50_11720 [livF]/JYE50_12055 [livF] + JYE50_11715 [livG]/JYE50_12060 [livG] + JYE50_11710 [livM]/JYE50_12065 [livM] + JYE50_11705 [livH]/JYE50_12070 [livH] + JYE50_11700 [livK]/JYE50_12075 [livK] (relation type not given).
* Bacitracin is linked to the complex of JYE50_02390 [braD] + JYE50_02385 [braE] (relation type not given).
* Melibiose/Raffinose/Isomaltotriose is linked to the complex of ugpC/JYE50_07420 [msmX] + JYE50_09190 [msmG]/JYE50_11790 [msmG] + JYE50_09185 [msmF]/JYE50_11795 [msmF] + JYE50_08405 [msmE]/JYE50_09180 [msmE]/JYE50_11800 [msmE] (relation type not given).
* Lactose/L-Arabinose is linked to the complex of JYE50_03110 [lacG] + JYE50_03105 [lacF] + JYE50_03100 [lacE] (relation type not given).
* Mannitol/D-Sorbitol is linked to ugpC/JYE50_07420 [msmX] (relation type not given).
* D-Methionine is linked to the complex of JYE50_13280 [metN] + JYE50_13285 [metI] + JYE50_13275 [metQ] (relation type not given).
* Sucrose/Maltose/alpha,alpha-Trehalose is linked to ugpC/JYE50_07420 [msmX] (relation type not given).
* Pectate/D-Galacturonate is linked to JYE50_05960 [togN] (relation type not given).
* Aldotetraouronic acid is linked to the complex of JYE50_00525 [lplC] group (JYE50_00525 [lplC], JYE50_02925 [lplC], JYE50_04990 [lplC], JYE50_08430 [lplC], JYE50_10255 [lplC], JYE50_13405 [lplC]) + JYE50_14480 [lplB] group (JYE50_14480 [lplB], JYE50_02920 [lplB], JYE50_04995 [lplB], JYE50_08425 [lplB], JYE50_10260 [lplB], JYE50_13400 [lplB], JYE50_13530 [lplB]) + JYE50_14475 [lplA] group (JYE50_14475 [lplA], JYE50_00530 [lplA], JYE50_02930 [lplA], JYE50_08435 [lplA], JYE50_13395 [lplA]) (relation type not given).
* Oligopeptide is linked to the complex of JYE50_02555 [oppF] + JYE50_02550 [oppD] + JYE50_02545 [oppC] + JYE50_02540 [oppB] + JYE50_02535 [oppA] (relation type not given).
* Cellobiose is linked to the complex of ugpC/JYE50_07420 [msmX] + JYE50_11775 [cebG] + JYE50_11780 [cebF] + JYE50_11785 [cebE] (relation type not given).
* alpha-1,5-L-Arabinobiose/alpha-1,5-L-Arabinotriose/alpha-1,5-L-Arabinotetraose is linked to ugpC/JYE50_07420 [msmX] (relation type not given).
* Chitobiose is linked to ugpC/JYE50_07420 [msmX] (relation type not given).
* D-Glucose/D-Mannose is linked to ugpC/JYE50_07420 [msmX] (relation type not given).
* Adenosine/Inosine/Uridine is linked to the complex of JYE50_04800 [bmpA]/JYE50_06340 [bmpA]/JYE50_07455 [bmpA] + JYE50_04785 [nupC]/JYE50_07440 [nupC] + JYE50_04795 [nupA]/JYE50_07450 [nupA] + JYE50_04790 [nupB]/JYE50_07445 [nupB] (relation type not given).
* Zinc cation is linked to the complex of JYE50_08650 [znuC]/JYE50_11135 [znuC] + JYE50_08655 [znuB]/JYE50_11140 [znuB] + JYE50_06020 [znuA]/JYE50_11130 [znuA] (relation type not given).
* Methyl beta-D-galactoside is linked to the complex of JYE50_07130 [mglA] + JYE50_07125 [mglC] + JYE50_07135 [mglB] (relation type not given).
* AI-2/D-Ribose/D-Xylose is linked to the complex of JYE50_07145 [rbsA] + JYE50_00160 [rbsC]/JYE50_07140 [rbsC]/JYE50_07150 [rbsC] + JYE50_00170 [rbsB]/JYE50_07155 [rbsB] (relation type not given).
* D-Galactofuranose is linked to the complex of JYE50_00240 [ytfQ]/JYE50_00255 [ytfQ] + JYE50_00260 [ytfR] + JYE50_00265 [ytfT]/JYE50_00270 [ytfT] (relation type not given).
* Biotin is linked to JYE50_08100 [bioY] (relation type not given).
* Biotin is linked to the complex of JYE50_02625 [ecfT] + JYE50_02635 [ecfA1] + JYE50_08100 [bioY] + JYE50_02630 [ecfA2] (relation type not given).
* myo-Inositol is linked to JYE50_00165 [inositol transport system ATP-binding protein] (relation type not given).

Genes
* JYE50_02890: ABC transporter substrate-binding protein [K02012]
* JYE50_04755: extracellular solute-binding protein [K02012]
* JYE50_11295: extracellular solute-binding protein [K02012]
* JYE50_12355: extracellular solute-binding protein [K02012]
* JYE50_02895: iron ABC transporter permease [K02011]
* JYE50_04745: iron ABC transporter permease [K02011]
* JYE50_12365: ABC transporter permease subunit [K02011]
* JYE50_02900: ABC transporter ATP-binding protein [K02010; EC 7.2.2.7]
* JYE50_04750: ABC transporter ATP-binding protein [K02010; EC 7.2.2.7]
* JYE50_12360: ABC transporter ATP-binding protein [K02010; EC 7.2.2.7]
* JYE50_01710: ABC transporter substrate-binding protein [K11069]
* JYE50_01715: ABC transporter permease [K11070]
* JYE50_01720: ABC transporter permease [K11071]
* JYE50_01725: ABC transporter ATP-binding protein [K11072; EC 7.6.2.11]
* ugpC (JYE50_04380): sn-glycerol-3-phosphate ABC transporter ATP-binding protein UgpC [K10112; EC 7.5.2.-]
* JYE50_07420: ABC transporter ATP-binding protein [K10112; EC 7.5.2.-]
* ugpC (JYE50_13970): sn-glycerol-3-phosphate ABC transporter ATP-binding protein UgpC [K10112; EC 7.5.2.-]
* JYE50_13985: extracellular solute-binding protein [K15770]
* JYE50_13980: sugar ABC transporter permease [K15771]
* JYE50_13975: ABC transporter permease subunit [K15772]
* JYE50_08405: carbohydrate ABC transporter substrate-binding protein [K10117]
* JYE50_09180: carbohydrate ABC transporter substrate-binding protein [K10117]
* JYE50_11800: extracellular solute-binding protein [K10117]
* JYE50_09185: sugar ABC transporter permease [K10118]
* JYE50_11795: sugar ABC transporter permease [K10118]
* JYE50_09190: carbohydrate ABC transporter permease [K10119]
* JYE50_11790: carbohydrate ABC transporter permease [K10119]
* JYE50_03100: sugar ABC transporter substrate-binding protein [K10188]
* JYE50_03105: sugar ABC transporter permease [K10189]
* JYE50_03110: carbohydrate ABC transporter permease [K10190]
* JYE50_05960: carbohydrate ABC transporter permease [K10194]
* JYE50_14475: extracellular solute-binding protein [K17318]
* JYE50_00530: extracellular solute-binding protein [K17318]
* JYE50_02930: extracellular solute-binding protein [K17318]
* JYE50_08435: ABC transporter substrate-binding protein [K17318]
* JYE50_13395: sugar ABC transporter substrate-binding protein [K17318]
* JYE50_14480: sugar ABC transporter permease [K17319]
* JYE50_02920: sugar ABC transporter permease [K17319]
* JYE50_04995: sugar ABC transporter permease [K17319]
* JYE50_08425: sugar ABC transporter permease [K17319]
* JYE50_10260: sugar ABC transporter permease [K17319]
* JYE50_13400: sugar ABC transporter permease [K17319]
* JYE50_13530: sugar ABC transporter permease [K17319]
* JYE50_00525: carbohydrate ABC transporter permease [K17320]
* JYE50_02925: carbohydrate ABC transporter permease [K17320]
* JYE50_04990: carbohydrate ABC transporter permease [K17320]
* JYE50_08430: carbohydrate ABC transporter permease [K17320]
* JYE50_10255: carbohydrate ABC transporter permease [K17320]
* JYE50_13405: carbohydrate ABC transporter permease [K17320]
* JYE50_11785: ABC transporter substrate-binding protein [K10240]
* JYE50_11780: sugar ABC transporter permease [K10241]
* JYE50_11775: carbohydrate ABC transporter permease [K10242]
* JYE50_07110: sugar-binding protein [K10546]
* JYE50_07095: sugar ABC transporter permease [K10547]
* JYE50_07100: sugar ABC transporter permease [K10547]
* JYE50_07105: ATP-binding cassette domain-containing protein [K10548; EC 7.5.2.-]
* JYE50_04800: BMP family ABC transporter substrate-binding protein [K07335]
* JYE50_06340: BMP family ABC transporter substrate-binding protein [K07335]
* JYE50_07455: BMP family ABC transporter substrate-binding protein [K07335]
* JYE50_04790: ABC transporter permease [K23535]
* JYE50_07445: ABC transporter permease [K23535]
* JYE50_04785: ABC transporter permease [K23536]
* JYE50_07440: ABC transporter permease [K23536]
* JYE50_04795: ABC transporter ATP-binding protein [K23537]
* JYE50_07450: ABC transporter ATP-binding protein [K23537]
* JYE50_00170: sugar ABC transporter substrate-binding protein [K10439]
* JYE50_07155: sugar ABC transporter substrate-binding protein [K10439]
* JYE50_00160: ABC transporter permease [K10440]
* JYE50_07140: ABC transporter permease [K10440]
* JYE50_07150: ABC transporter permease [K10440]
* JYE50_07145: sugar ABC transporter ATP-binding protein [K10441; EC 7.5.2.7]
* JYE50_00240: ABC transporter substrate-binding protein [K23508]
* JYE50_00255: ABC transporter substrate-binding protein [K23508]
* JYE50_00265: ABC transporter permease [K23509]
* JYE50_00270: sugar ABC transporter permease YjfF [K23509]
* JYE50_00260: sugar ABC transporter ATP-binding protein [K10820; EC 7.5.2.9]
* JYE50_07135: galactose ABC transporter substrate-binding protein [K10540]
* JYE50_07125: beta-methylgalactoside transporter [K10541]
* JYE50_07130: sugar ABC transporter ATP-binding protein [K10542; EC 7.5.2.11]
* JYE50_00165: sugar ABC transporter ATP-binding protein [K17215]
* JYE50_07940: transporter substrate-binding domain-containing protein [K02424]
* JYE50_07935: amino acid ABC transporter permease [K10009]
* JYE50_07930: amino acid ABC transporter ATP-binding protein [K16960; EC 7.4.2.1]
* JYE50_00685: transporter substrate-binding domain-containing protein [K23059]
* JYE50_06350: amino acid ABC transporter substrate-binding protein [K23059]
* JYE50_00690: amino acid ABC transporter permease [K17077]
* JYE50_00505: amino acid ABC transporter ATP-binding protein [K23060; EC 7.4.2.1]
* JYE50_00695: amino acid ABC transporter ATP-binding protein [K23060; EC 7.4.2.1]
* JYE50_04585: amino acid ABC transporter permease [K17073, K17074]
* JYE50_04590: transporter substrate-binding domain-containing protein [K17073, K17074]
* JYE50_04580: amino acid ABC transporter ATP-binding protein [K17076]
* JYE50_11700: ABC transporter substrate-binding protein [K01999]
* JYE50_12075: ABC transporter substrate-binding protein [K01999]
* JYE50_11705: branched-chain amino acid ABC transporter permease [K01997]
* JYE50_12070: branched-chain amino acid ABC transporter permease [K01997]
* JYE50_11710: branched-chain amino acid ABC transporter permease [K01998]
* JYE50_12065: branched-chain amino acid ABC transporter permease [K01998]
* JYE50_11715: ABC transporter ATP-binding protein [K01995]
* JYE50_12060: ABC transporter ATP-binding protein [K01995]
* JYE50_11720: ABC transporter ATP-binding protein [K01996]
* JYE50_12055: ABC transporter ATP-binding protein [K01996]
* JYE50_13275: hypothetical protein [K02073]
* JYE50_13285: ABC transporter permease [K02072]
* JYE50_13280: ATP-binding cassette domain-containing protein [K02071]
* JYE50_02535: peptide ABC transporter substrate-binding protein [K15580]
* JYE50_02540: ABC transporter permease [K15581]
* JYE50_02545: ABC transporter permease [K15582]
* JYE50_02550: ABC transporter ATP-binding protein [K15583]
* JYE50_02555: ATP-binding cassette domain-containing protein [K10823]
* JYE50_06020: zinc ABC transporter substrate-binding protein [K09815]
* JYE50_11130: zinc ABC transporter substrate-binding protein [K09815]
* JYE50_08655: metal ABC transporter permease [K09816]
* JYE50_11140: metal ABC transporter permease [K09816]
* JYE50_08650: metal ABC transporter ATP-binding protein [K09817; EC 7.2.2.20]
* JYE50_11135: metal ABC transporter ATP-binding protein [K09817; EC 7.2.2.20]
* JYE50_08100: biotin transporter BioY [K03523]
* JYE50_02625: energy-coupling factor transporter transmembrane protein EcfT [K16785]
* JYE50_02635: energy-coupling factor transporter ATPase [K16786; EC 7.-.-.-]
* JYE50_02630: energy-coupling factor transporter ATPase [K16787; EC 7.-.-.-]
* JYE50_02165: ABC transporter permease [K11051]
* JYE50_02160: ABC transporter ATP-binding protein [K11050]
* JYE50_07215: ABC transporter permease [K09690]
* JYE50_12415: ABC transporter permease [K09690]
* JYE50_07210: ABC transporter ATP-binding protein [K09691; EC 7.5.2.14]
* JYE50_11115: ABC transporter ATP-binding protein [K20490]
* JYE50_02385: ABC transporter permease [K19084]
* JYE50_02390: ABC transporter ATP-binding protein [K19083]
* JYE50_09285: ABC transporter ATP-binding protein [K14698; EC 7.-.-.-]
* JYE50_09415: ABC transporter ATP-binding protein [K14698; EC 7.-.-.-]
* JYE50_09470: ABC transporter ATP-binding protein [K14698; EC 7.-.-.-]
* JYE50_09280: ABC transporter ATP-binding protein [K14699; EC 7.-.-.-]
* JYE50_09420: ABC transporter ATP-binding protein [K14699; EC 7.-.-.-]
* JYE50_09465: ABC transporter ATP-binding protein [K14699; EC 7.-.-.-]
* JYE50_14320: ABC transporter ATP-binding protein [K18889]
* JYE50_14315: ABC transporter ATP-binding protein [K18890]
* JYE50_05180: ABC transporter ATP-binding protein [K18104; EC 7.6.2.2]
* JYE50_07290: ABC transporter ATP-binding protein [K18104; EC 7.6.2.2]
* JYE50_07295: ABC transporter ATP-binding protein [K18104; EC 7.6.2.2]
* JYE50_11000: ABC transporter ATP-binding protein [K18104; EC 7.6.2.2]
* JYE50_15060: ABC transporter ATP-binding protein [K18887]
* JYE50_07470: ABC transporter ATP-binding protein [K18887]
* JYE50_15065: ABC transporter ATP-binding protein [K18888]
* JYE50_07465: ABC transporter ATP-binding protein [K18888]

Compounds on the reference map, across all species
Orthophosphate; L-Glutamate; D-Glucose; Heme; Manganese; Glycine; Zinc cation; L-Alanine; L-Lysine; L-Aspartate; Glutathione; Sulfate; L-Arginine; L-Glutamine; L-Serine; Copper; L-Ornithine; L-Phenylalanine; Urea; Nitrite; Sucrose; sn-Glycerol 3-phosphate; D-Fructose; Oligopeptide; Dipeptide; Choline; Glycerol; Biotin; D-Ribose; L-Leucine; Putrescine; L-Histidine; myo-Inositol; N-Acetyl-D-glucosamine; L-Proline; L-Amino acid; D-Mannose; Cobalt ion; D-Xylose; L-Valine; Cellobiose; L-Threonine; Maltose; Adenosine; Lactose; Nitrate; Taurine; Riboflavin; L-Arabinose; HCO3-; Nickel; Inosine; Uridine; Spermidine; Thiosulfate; Deoxyguanosine; D-Galacturonate; Lipopolysaccharide; Thiamine; Xylitol; Guanosine; Mannitol; L-Isoleucine; 5-Aminolevulinate; Pectate; Cytidine; Carnitine; L-Cystine; Raffinose; Erythritol; Deoxyuridine; Deoxyadenosine; Betaine; D-Sorbitol; D-Methionine; Phospholipid; Deoxycytidine; Choline sulfate; Cyclomaltodextrin; alpha,alpha-Trehalose; Orthophosphoric monoester; Hydroxyproline; Inositol 1-phosphate; 4-Trimethylammoniobutanoate; 4-Amino-5-hydroxymethyl-2-methylpyrimidine; Sodium cation; Cyanate; D-Allose; Phthalate; Xylobiose; Bacitracin; Chitobiose; Nopaline; D-Rhamnose; Xanthosine; Lipoprotein; Maltotriose; Maltodextrin; Oleandomycin; Isomaltotriose; Digalacturonate; 2-Aminoethylphosphonate; Galactose oligosaccharide; Methyl beta-D-galactoside; (E)-4-(Trimethylammonio)but-2-enoate; Octopine; Ciprofloxacin; Melibiose; Deoxyinosine; Vitamin B12; Fe(III)hydroxamate; Fe(III)dicitrate; Fe-enterobactin; Molybdate; Norfloxacin; Capsular polysaccharide; Lipo-oligosaccharide; Teichoic acid; Hemine; Sparfloxacin; Moxifloxacin; Polymyxin B; Colistin sulfate; Fe2+; Fe3+; Alkanesulfonate; Coelichelin; AI-2; Mannopine; Nickel(2+); N-Formyl-4-amino-5-aminomethyl-2-methylpyrimidine; alpha-1,5-L-Arabinobiose; alpha-1,5-L-Arabinotriose; alpha-1,5-L-Arabinotetraose; Aldotetraouronic acid; Tungstate; D-Galactofuranose; S-Methyl-L-cysteine; Maltotetraose
